L-methionine biosynthesis via de novo pathway in Methylobacterium phyllostachyos

Class: Amino-acid biosynthesis. Proteins placed by automatic annotation (unreviewed entries).

Sub-pathway: L-homoserine from L-aspartate
Step 1 of 3: aspartate kinase (EC 2.7.2.4). Genes: SAMN05216360_103273 (A0A1G9VSE6)
  L-aspartate + ATP = 4-phospho-L-aspartate + ADP [RHEA:23776]
Step 2 of 3: aspartate-semialdehyde dehydrogenase (EC 1.2.1.11). Genes: asd (SAMN05216360_103258, A0A1G9VPW6)
  L-aspartate 4-semialdehyde + phosphate + NADP(+) = 4-phospho-L-aspartate + NADPH + H(+) [RHEA:24284]

Sub-pathway: L-methionine from L-homocysteine (MetH route)
Step 1 of 1: methionine synthase (EC 2.1.1.13). Genes: SAMN05216360_105271 (A0A1G9YD95)
  (6S)-5-methyl-5,6,7,8-tetrahydrofolate + L-homocysteine = (6S)-5,6,7,8-tetrahydrofolate + L-methionine [RHEA:11172]

Sub-pathway: O-acetyl-L-homoserine from L-homoserine
Step 1 of 1: homoserine O-acetyltransferase (EC 2.3.1.31). Genes: metXA (SAMN05216360_12447, A0A1H0K215)
  L-homoserine + acetyl-CoA = O-acetyl-L-homoserine + CoA [RHEA:13701]

Not placed at a step:
Other members. Genes: SAMN05216360_106140 (A0A1G9Z8P7)
